UDP-alpha-D-xylose biosynthesis in Phocaeicola massiliensis B84634 = Timone 84634 = DSM 17679 = JCM 13223

Class: Nucleotide-sugar biosynthesis. Proteins placed by automatic annotation (unreviewed entries).

Other members. Genes: HMPREF1534_01619 (U6RFC4), HMPREF1534_00707 (U6RM08)
